2714355.3 (emmamglass/ProbioticsAndWomensHealth): Lysine degradation
Organism: Vescimonas coprocola
6 reactions and 9 genes.
The model file names no subsystems; reactions are grouped by the subsystem or pathway that their identifiers have in BiGG, VMH, KEGG or MetaCyc, so a group may be only a fragment of its pathway.
Gene identifiers with a prefix, such as ibu:IB211_03340, appear to be sequence matches in KEGG and can belong to other species.

reaction | equation | compartment | EC | gene rule | PMID
rxn00994_c: Butanoyl-CoA:acetoacetate CoA-transferase | Acetoacetate + Butyryl-CoA <=> Acetoacetyl-CoA + Butyrate | cytosol | 2.8.3.9 | ibu:IB211_03340 or fpla:A4U99_00285 or ibu:IB211_02422c or ibu:IB211_02421c | -
rxn00321_c: L-Lysine 2,3-aminomutase | L-Lysine <=> L-beta-Lysine | cytosol | 5.4.3.2 | ibu:IB211_00980 | -
rxn02344_c: (3S)-3,6-Diaminohexanoate 5,6-aminomutase | L-beta-Lysine <=> (3S,5S)-3,5-Diaminocaproate | cytosol | 5.4.3.3 | cls:CXIVA_06620 or cls:CXIVA_06630 | -
rxn02403_c: L-erythro-3,5-diaminohexanoate:NAD+ oxidoreductase (deaminating) | NAD + (3S,5S)-3,5-Diaminocaproate + H2O <=> (S)-5-Amino-3-oxohexanoate + NADH + NH3 + H+ | cytosol | 1.4.1.11 | cls:CXIVA_06650 | -
rxn02045_c: D-2,6-Diaminohexanoic acid 5,6-aminomutase | D-Lysine <=> 2,5-Diaminohexanoate | cytosol | 5.4.3.4 | cls:CXIVA_06620 or cls:CXIVA_06630 | -
rxn02170_c: L-3-Aminobutyryl-CoA ammonia-lyase | L-3-Aminobutyryl-CoA => NH3 + Crotonyl-CoA | cytosol | 4.3.1.14 | euu:ADJ67_02620 | -

Genes: cls:CXIVA_06650, ibu:IB211_03340, fpla:A4U99_00285, ibu:IB211_02422c, ibu:IB211_02421c, ibu:IB211_00980, cls:CXIVA_06620, cls:CXIVA_06630, euu:ADJ67_02620